Lipoprotein biosynthesis (diacylglyceryl transfer) in Desulfoplanes formicivorans

Class: Protein modification. Proteins placed by automatic annotation (unreviewed entries).

Member: phosphatidylglycerol--prolipoprotein diacylglyceryl transferase (EC 2.5.1.145). Genes: lgt (DPF_0543, A0A194AGD9)
  L-cysteinyl-[prolipoprotein] + a 1,2-diacyl-sn-glycero-3-phospho-(1'-sn-glycerol) = an S-1,2-diacyl-sn-glyceryl-L-cysteinyl-[prolipoprotein] + sn-glycerol 1-phosphate + H(+) [RHEA:56712]
